Organism: Gossypium hirsutum
Source: MapMan bin assignment (PLAZA 5.0)

Subunit alpha (6):
Gohir.A12G046600, Gohir.D13G237600, Gohir.D05G105900, Gohir.A13G232000, Gohir.A05G105800, Gohir.D12G045600

Subunit beta (6):
Gohir.A05G128400, Gohir.A10G192400, Gohir.A13G092900, Gohir.D05G132900, Gohir.D10G200300, Gohir.D13G099600

MapMan bin: Photosynthesis > calvin cycle > ribulose-1,5-bisphosphat carboxylase/oxygenase (RuBisCo) activity > RuBisCo assembly > CPN60 chaperonin heterodimer
Identifier: 1.2.1.2.1
Parent bin: Photosynthesis > calvin cycle > ribulose-1,5-bisphosphat carboxylase/oxygenase (RuBisCo) activity > RuBisCo assembly
Child terms with annotated genes: Photosynthesis > calvin cycle > ribulose-1,5-bisphosphat carboxylase/oxygenase (RuBisCo) activity > RuBisCo assembly > CPN60 chaperonin heterodimer > subunit alpha (6); Photosynthesis > calvin cycle > ribulose-1,5-bisphosphat carboxylase/oxygenase (RuBisCo) activity > RuBisCo assembly > CPN60 chaperonin heterodimer > subunit beta (6)
